Myo-inositol degradation into D-glucuronate in Callorhinchus milii

Class: Polyol metabolism. Proteins placed by automatic annotation (unreviewed entries).

Sub-pathway: D-glucuronate from myo-inositol
Step 1 of 1: inositol oxygenase (EC 1.13.99.1). Genes: K4G0G7, miox (A0A4W3J7Z0)
  myo-inositol + O2 = D-glucuronate + H2O + H(+) [RHEA:23696]

Not placed at a step:
Other members. Genes: miox (A0A4W3JQE7)
